(R)-pantothenate biosynthesis in Segnochrobactrum spirostomi

Class: Cofactor biosynthesis. Proteins placed by automatic annotation (unreviewed entries).

Sub-pathway: (R)-pantoate from 3-methyl-2-oxobutanoate
Step 1 of 2: 3-methyl-2-oxobutanoate hydroxymethyltransferase (EC 2.1.2.11). Genes: panB (F0357_07705, A0A6A7Y1I9)
  (6R)-5,10-methylene-5,6,7,8-tetrahydrofolate + 3-methyl-2-oxobutanoate + H2O = 2-dehydropantoate + (6S)-5,6,7,8-tetrahydrofolate [RHEA:11824]

Sub-pathway: (R)-pantothenate from (R)-pantoate and beta-alanine
Step 1 of 1: pantoate--beta-alanine ligase (AMP-forming) (EC 6.3.2.1). Genes: panC (F0357_07710, A0A6A7Y2F0)
  (R)-pantoate + beta-alanine + ATP = (R)-pantothenate + AMP + diphosphate + H(+) [RHEA:10912]
